Glutathione redox reactions II

Organism: Triticum spelta subsp. spelta
Source: Plant Reactome R-TSP-1119298

Inferred computationally, by protein orthology, from the curated rice pathway; names of forms and residue numbers follow that pathway's proteins.

Part of: Cofactor biosyntheses

Steps:

Step 1: Glutathione-disulfide reductase
GSSG + NADPH + H+ -> 2 GSH + NADP+
Location: cytosol
Catalysed by: Glutathione-disulfide reductase., glutathione-disulfide reductase (NADPH) activity (EC 1.8.1.7)
Where:
  GSSG = glutathione disulfide(2-)
  GSH = glutathionate(1-)
  Glutathione-disulfide reductase. = any of Homologues of glutathione-disulfide reductase (LOC_OS02G56850.1), Homologues of glutathione-disulfide reductase (LOC_OS03G06740.1)
  Homologues of glutathione-disulfide reductase (LOC_OS02G56850.1) = any of TraesTSP6D01G396000, TraesTSP6B01G460200
  Homologues of glutathione-disulfide reductase (LOC_OS03G06740.1) = any of TraesTSP4A01G025700, TraesTSP4B01G297200, TraesTSP4D01G294500
Follows, from another pathway: glutathione peroxidase (in Glutathione redox reactions I)
Leads on, in another pathway, to: glutathione peroxidase (in Glutathione redox reactions I)

Participating genes (5): TraesTSP4A01G025700, TraesTSP4B01G297200, TraesTSP4D01G294500, TraesTSP6B01G460200, TraesTSP6D01G396000